Shewanella algae HIDE

Carbohydrate-active enzymes of this genome, by CAZy family (locus or protein name [GenBank protein]).
Taxonomy ID: 38313
Lineage: cellular organisms; Bacteria; Pseudomonadati; Pseudomonadota; Gammaproteobacteria; Alteromonadales; Shewanellaceae; Shewanella
Glycoside Hydrolases (GH) in 20 proteins; GlycosylTransferases (GT) in 24 proteins; Carbohydrate Esterases (CE) in 3 proteins; Auxiliary Activitys (AA) in 1 proteins; Carbohydrate-Binding Modules (CBM) in 8 proteins

GH3
  D7032_14095 [QQO84285.1]
GH20
  D7032_06220 [QQO82880.1]
GH23
  D7032_00555 [QQO85747.1]
  D7032_10205 [QQO85873.1]
  D7032_07910 (MltF) [QQO83188.1]
GH23+CBM50+CBM50+CBM50
  D7032_10260 [QQO83605.1]
GH57
  D7032_06945 [QQO83012.1]
GH63
  D7032_00705 [QQO81897.1]
GH73
  D7032_07090 (FlgJ) [QQO83038.1]
GH77
  D7032_06145 (MalQ) [QQO82867.1]
GH103
  D7032_09455 [QQO85860.1]
  D7032_11935 [QQO83902.1]
GH108
  D7032_13185 [QQO84115.1]
GH109
  D7032_08260 [QQO83249.1]
GHnc
  D7032_10930 [QQO83726.1]
  D7032_14825 [QQO84406.1]
  D7032_16790 [QQO84749.1]
  D7032_12185 (MltG) [QQO83949.1]
GT1
  D7032_19495 [QQO85246.1]
GT2
  D7032_21810 [QQO85674.1]
  D7032_20395 [QQO85413.1]
  D7032_07370 [QQO83090.1]
  D7032_02695 [QQO82254.1]
  D7032_07335 [QQO83083.1]
GT4
  D7032_21825 [QQO85677.1]
  D7032_21850 [QQO85682.1]
  D7032_11155 [QQO83769.1]
  D7032_11170 [QQO83772.1]
  D7032_07400 [QQO83096.1]
GT5
  D7032_06170 [QQO85813.1]
GT9
  D7032_21860 [QQO85684.1]
GT19
  D7032_15370 [QQO84494.1]
GT28
  D7032_02185 (MurG) [QQO82167.1]
GT30
  D7032_21870 [QQO85686.1]
GT35
  D7032_06160 [QQO82870.1]
GT51
  D7032_19755 (PbpC) [QQO85295.1]
  D7032_03650 [QQO85777.1]
  D7032_01485 [QQO82033.1]
  D7032_04965 (MrcB) [QQO82662.1]
GT104
  D7032_11025 (EarP) [QQO83743.1]
GT119
  D7032_02180 (FtsW) [QQO82166.1]
  D7032_16780 (RodA) [QQO84748.1]
CE9
  D7032_06235 (NagA) [QQO82883.1]
  D7032_08280 (NagA) [QQO83253.1]
CE11
  D7032_02210 [QQO82172.1]
AA10+CBM73
  D7032_17605 (GbpA) [QQO84895.1]
CBM13
  D7032_08045 [QQO83210.1]
CBM48+GH13
  D7032_06150 (GlgB) [QQO82868.1]
  D7032_06155 (GlgX) [QQO82869.1]
CBM50
  D7032_14940 [QQO85931.1]
  D7032_00130 [QQO81801.1]
  D7032_03290 [QQO82359.1]